EMBL GEMs Nocardia cummidelens NBRC 100378: Fatty acid activation
Organism: Nocardia cummidelens NBRC 100378
6 reactions and 10 genes.
The model file names no subsystems; reactions are grouped by the subsystem or pathway that their identifiers have in BiGG, VMH, KEGG or MetaCyc, so a group may be only a fragment of its pathway.

1. Fatty acid  CoA ligase  hexadecanoate, EC 6.2.1.3
   ATP + CoA + Hexadecanoate (n-C16:0) => AMP + Palmitoyl-CoA (n-C16:0CoA) + Diphosphate  (cytosol)
   Genes: WP_063003022.1 or WP_063003074.1 or WP_063003743.1 or WP_063003936.1 or WP_063004170.1 or WP_063004282.1 or WP_063004389.1 or WP_063004398.1 or WP_063005462.1

2. Fatty acid  CoA ligase  hexadecenoate
   ATP + CoA + Hexadecenoate (n-C16:1) => AMP + Hexadecenoyl-CoA (n-C16:1CoA) + Diphosphate  (cytosol)
   Genes: WP_063003936.1 or WP_063004170.1 or WP_063004282.1 or WP_063004389.1 or WP_063004398.1

3. Fatty acid  CoA ligase  octadecanoate, EC 6.2.1.3
   ATP + CoA + Octadecanoate (n-C18:0) => AMP + Diphosphate + Stearoyl-CoA (n-C18:0CoA)  (cytosol)
   Genes: WP_063004389.1

4. Fatty acid  CoA ligase  octadecenoate
   ATP + CoA + Octadecenoate (n-C18:1) => AMP + Octadecenoyl-CoA (n-C18:1CoA) + Diphosphate  (cytosol)
   Genes: WP_056824857.1 or WP_063003936.1 or WP_063004170.1 or WP_063004282.1 or WP_063004389.1 or WP_063004398.1

5. Fatty-acid--CoA ligase
   ATP + CoA + Arachidic acid => AMP + Diphosphate + Arachidyl coenzyme A  (cytosol)
   Genes: WP_063004389.1

6. Fatty-acid--CoA ligase (octanoate), EC 6.2.1.3
   ATP + CoA + Octanoate (n-C8:0) => AMP + Octanoyl-CoA (n-C8:0CoA) + Diphosphate  (cytosol)
   Genes: WP_063003022.1 or WP_063004389.1

Genes: WP_063003022.1, WP_063003074.1, WP_063003743.1, WP_063003936.1, WP_063004170.1, WP_063004282.1, WP_063004389.1, WP_063004398.1, WP_063005462.1, WP_056824857.1